Translesion synthesis by POLI

Organism: Gallus gallus
Source: Reactome R-GGA-5656121; GO: error-prone translesion synthesis (GO:0042276)

Inferred computationally, by protein orthology, from the curated human pathway; names of forms and residue numbers follow that pathway's proteins.

Parent pathway: Translesion synthesis by Y family DNA polymerases bypasses lesions on DNA template

Evidence (PubMed): 16819516, 16357261, 15189446, 15657443, 20159559, 15254543, 18242152, 14657033, 10984059, 23143872

Steps in order:

Step 1: POLI incorporates dNMP opposite to damaged DNA base
Reaction: POLI:REV1:POLZ:MonoUb:K164-PCNA:RPA:RFC:EtAD-DNA Template,Gamma-HOPdG-DNA Template + dNTP → PPi + POLI:REV1:POLZ:MonoUb:K164-PCNA:RPA:RFC:(EtAD:T)-DNA Template,(Gamma-HOPdG:C)-DNA Template
Compartment: nucleoplasm
Catalyst: POLI:REV1:POLZ:MonoUb:K164-PCNA:RPA:RFC:EtAD-DNA Template,Gamma-HOPdG-DNA Template, DNA-directed DNA polymerase activity (EC 2.7.7.7)
Where:
  POLI:REV1:POLZ:MonoUb:K164-PCNA:RPA:RFC:EtAD-DNA Template,Gamma-HOPdG-DNA Template = complex of POLZ, POLI:Mg2+, A0A8V0YTN6, MonoUb:K164-PCNA:RPA:RFC:EtAD-DNA Template,Gamma-HOPdG-DNA Template
  POLZ = complex of MAD2L2, REV3L
  POLI:Mg2+ = complex of Ghost homologue of POLI, Mg2+
  MonoUb:K164-PCNA:RPA:RFC:EtAD-DNA Template,Gamma-HOPdG-DNA Template = complex of MonoUb:K164-PCNA:RPA:RFC, Ghost homologue of EtAD-DNA Template,Gamma-HOPdG-DNA Template
  MonoUb:K164-PCNA:RPA:RFC = complex of RPA heterotrimer, RFC Heteropentamer, MonoUb:K164-PCNA homotrimer
  RPA heterotrimer = complex of RPA2(1-270), Homologues of RPA1, RPA3
  Homologues of RPA1 = any of RPA1
  RFC Heteropentamer = complex of RFC1, RFC5, RFC4, RFC2, RFC3
  MonoUb:K164-PCNA homotrimer = complex of 2 PCNA, MonoUb:K164-PCNA
  MonoUb:K164-PCNA = complex of Ubiquitin, MonoUb-K164-PCNA
  Ubiquitin = any of UBA52(1-76), ubiquitin (RPS27A), RPS27A(1-76)
  MonoUb-K164-PCNA: with ubiquitinylated lysine at 164
  dNTP = 2'-deoxyribonucleoside triphosphate
  POLI:REV1:POLZ:MonoUb:K164-PCNA:RPA:RFC:(EtAD:T)-DNA Template,(Gamma-HOPdG:C)-DNA Template = complex of POLZ, POLI:Mg2+, MonoUb:K164-PCNA:RPA:RFC:(EtAD:T)-DNA Template,(Gamma-HOPdG:C)-DNA Template, A0A8V0YTN6
  MonoUb:K164-PCNA:RPA:RFC:(EtAD:T)-DNA Template,(Gamma-HOPdG:C)-DNA Template = complex of MonoUb:K164-PCNA:RPA:RFC, Ghost homologue of (EtAD:T)-DNA Template,(Gamma-HOPdG:C)-DNA Template
Evidence (PubMed): 16819516, 15199127, 15254543
Leads to: step 2

Step 2: POLZ elongates POLI-incorporated dNMP
Reaction: 10 dNTP + POLI:REV1:POLZ:MonoUb:K164-PCNA:RPA:RFC:(EtAD:T)-DNA Template,(Gamma-HOPdG:C)-DNA Template → POLZ + POLI:MonoUb:K164-PCNA:RPA:RFC:(EtAD:T-mispaireddNMPs)-DNA Template,(Gamma-HOPdG:C-mispaireddNMPs)-DNA Template + 10 PPi + A0A8V0YTN6
Compartment: nucleoplasm
Catalyst: POLI:REV1:POLZ:MonoUb:K164-PCNA:RPA:RFC:(EtAD:T)-DNA Template,(Gamma-HOPdG:C)-DNA Template, DNA-directed DNA polymerase activity (active unit: POLZ) (EC 2.7.7.7)
Where:
  POLI:MonoUb:K164-PCNA:RPA:RFC:(EtAD:T-mispaireddNMPs)-DNA Template,(Gamma-HOPdG:C-mispaireddNMPs)-DNA Template = complex of POLI:Mg2+, MonoUb:K164-PCNA:RPA:RFC:(EtAD:T-mispaireddNMPs)-DNA Template,(Gamma-HOPdG:C-mispaireddNMPs)-DNA Template
  MonoUb:K164-PCNA:RPA:RFC:(EtAD:T-mispaireddNMPs)-DNA Template,(Gamma-HOPdG:C-mispaireddNMPs)-DNA Template = complex of MonoUb:K164-PCNA:RPA:RFC, Ghost homologue of (EtAD:T-mispaireddNMPs)-DNA Template,(Gamma-HOPdG:C-mispaireddNMPs)-DNA Template
Evidence (PubMed): 15199127, 10984059
Leads on, in another pathway, to: Termination of translesion DNA synthesis; TRIM25 binds monoUb:164-PCNA (in Termination of translesion DNA synthesis)

Participating genes (14): A0A8V0YTN6, MAD2L2, PCNA, REV3L, RFC1, RFC2, RFC3, RFC4, RFC5, RPA1, RPA2, RPA3, RPS27A, UBA52